# Fructose and mannose metabolism - Methanococcus mangrovi CF
KEGG pathway mmvi00051
Organism: Methanococcus mangrovi CF
The steps and any description are KEGG's general ones. This genome's genes are matched to them by orthology.
Only part of this genome's gene assignments is listed here.
Class: Metabolism > Carbohydrate metabolism

Reactions
D-Glyceraldehyde 3-phosphate <=> Glycerone phosphate (R01015, EC 5.3.1.1). Catalysed by triosephosphate isomerase (TIM): tpiA (ACS5L2_03500).
